Pathway: Integrated stress response (ISR) signaling pathway - Staphylococcus piscifermentans
KEGG pathway spic04156
Organism: Staphylococcus piscifermentans (Prokaryotes > Bacteria > Bacilli > Staphylococcus)
Projected from a reference pathway through KEGG orthologs, so not all of it need apply to this organism.
Only part of this genome's gene assignments is listed here.
Class: Cellular Processes > Cell growth and death

[Genes]
  dnaK (SAMEA4384060_1366): molecular chaperone DnaK [K04043]
  groEL (SAMEA4384060_1006): chaperonin GroEL [K04077; EC 5.6.1.7]
